Gluconeogenesis in Marinomonas rhizomae

Class: Carbohydrate biosynthesis. Proteins placed by automatic annotation (unreviewed entries).

Member: pyruvate, water dikinase (EC 2.7.9.2). Genes: DFP80_10138 (A0A366JF19)
  pyruvate + ATP + H2O = phosphoenolpyruvate + AMP + phosphate + 2 H(+) [RHEA:11364]
Member: glucose-6-phosphate isomerase (EC 5.3.1.9). Genes: pgi (DFP80_12519, A0A366IUB4)
  alpha-D-glucose 6-phosphate = beta-D-fructose 6-phosphate [RHEA:11816]
Member: triose-phosphate isomerase (EC 5.3.1.1). Genes: tpiA (DFP80_10761, A0A366J7U2), DFP80_106146 (A0A366J8Z4)
  D-glyceraldehyde 3-phosphate = dihydroxyacetone phosphate [RHEA:18585]
Member: phosphoenolpyruvate carboxykinase (ATP) (EC 4.1.1.49). Genes: pckA (DFP80_10918, A0A366J5V8)
  oxaloacetate + ATP = phosphoenolpyruvate + ADP + CO2 [RHEA:18617]
